Protein lipoylation via exogenous pathway in Empedobacter tilapiae

Class: Protein modification. Proteins placed by automatic annotation (unreviewed entries).

Sub-pathway: protein N(6)-(lipoyl)lysine from lipoate
Step 1 of 2: lipoate--protein ligase (EC 6.3.1.20). Genes: E4J94_16140 (A0A4Z1BPM6)
  L-lysyl-[lipoyl-carrier protein] + (R)-lipoate + ATP = N(6)-[(R)-lipoyl]-L-lysyl-[lipoyl-carrier protein] + AMP + diphosphate + H(+) [RHEA:49288]
